# Solute transport > carrier-mediated transport > MFS superfamily > SP family > hexose transporter (SGB/GlcT)

Organism: Lonicera japonica
Source: MapMan bin assignment (PLAZA 5.0)

Genes assigned to this bin (4):
Lj2C441T12, Lj4A190G76, Lj5C57T12, Lj7A655T37

Identifier: 24.2.2.1.1
Parent bin: Solute transport > carrier-mediated transport > MFS superfamily > SP family
